MapMan bin: Protein homeostasis > ubiquitin-proteasome system > ubiquitin-fold protein conjugation > Cullin-based ubiquitylation complexes > SKP1-CUL1-FBX (SCF) E3 ubiquitin ligase complexes
Species: Carpinus fangiana
Database: MapMan bin assignment (PLAZA 5.0)
Identifier: 19.2.2.8.1
Parent bin: Protein homeostasis > ubiquitin-proteasome system > ubiquitin-fold protein conjugation > Cullin-based ubiquitylation complexes
Child terms with annotated genes: Protein homeostasis > ubiquitin-proteasome system > ubiquitin-fold protein conjugation > Cullin-based ubiquitylation complexes > SKP1-CUL1-FBX (SCF) E3 ubiquitin ligase complexes > scaffold component CUL1/CUL2 (2); Protein homeostasis > ubiquitin-proteasome system > ubiquitin-fold protein conjugation > Cullin-based ubiquitylation complexes > SKP1-CUL1-FBX (SCF) E3 ubiquitin ligase complexes > target protein binding component SKP1/ASK1 (18); Protein homeostasis > ubiquitin-proteasome system > ubiquitin-fold protein conjugation > Cullin-based ubiquitylation complexes > SKP1-CUL1-FBX (SCF) E3 ubiquitin ligase complexes > UBQ-E2-recruiting component RBX1 (1); Protein homeostasis > ubiquitin-proteasome system > ubiquitin-fold protein conjugation > Cullin-based ubiquitylation complexes > SKP1-CUL1-FBX (SCF) E3 ubiquitin ligase complexes > F-BOX substrate adaptor activities (57); Protein homeostasis > ubiquitin-proteasome system > ubiquitin-fold protein conjugation > Cullin-based ubiquitylation complexes > SKP1-CUL1-FBX (SCF) E3 ubiquitin ligase complexes > adaptor protein exchange factor (CAND1) (1)

Protein homeostasis > ubiquitin-proteasome system > ubiquitin-fold protein conjugation > Cullin-based ubiquitylation complexes > SKP1-CUL1-FBX (SCF) E3 ubiquitin ligase complexes > scaffold component CUL1/CUL2 (2):
Cfa005988 Cfa015371

Protein homeostasis > ubiquitin-proteasome system > ubiquitin-fold protein conjugation > Cullin-based ubiquitylation complexes > SKP1-CUL1-FBX (SCF) E3 ubiquitin ligase complexes > target protein binding component SKP1/ASK1 (18):
- Cfa020511
- Cfa000377
- Cfa024650
- Cfa007010
- Cfa016264
- Cfa020512
- Cfa010434
- Cfa019404
- Cfa011096
- Cfa013988
- Cfa022708
- Cfa020513
- Cfa007012
- Cfa013159
- Cfa005250
- Cfa003912
- Cfa007011
- Cfa022710

Protein homeostasis > ubiquitin-proteasome system > ubiquitin-fold protein conjugation > Cullin-based ubiquitylation complexes > SKP1-CUL1-FBX (SCF) E3 ubiquitin ligase complexes > UBQ-E2-recruiting component RBX1 (1):
Cfa002981

Protein homeostasis > ubiquitin-proteasome system > ubiquitin-fold protein conjugation > Cullin-based ubiquitylation complexes > SKP1-CUL1-FBX (SCF) E3 ubiquitin ligase complexes > F-BOX substrate adaptor activities (57):
- Cfa000091
- Cfa000353
- Cfa000426
- Cfa000922
- Cfa001126
- Cfa002144
- Cfa002328
- Cfa003137
- Cfa003849
- Cfa004036
- Cfa004057
- Cfa004551
- Cfa004695
- Cfa004698
- Cfa005310
- Cfa005525
- Cfa006107
- Cfa006260
- Cfa006657
- Cfa007007
- Cfa007008
- Cfa007560
- Cfa007562
- Cfa007564
- Cfa007607
- Cfa007609
- Cfa007611
- Cfa007626
- Cfa007654
- Cfa007709
- Cfa007810
- Cfa007811
- Cfa009836
- Cfa009896
- Cfa010889
- Cfa011788
- Cfa012064
- Cfa012294
- Cfa013621
- Cfa014273
- Cfa015192
- Cfa015552
- Cfa015679
- Cfa016324
- Cfa016600
- Cfa016617
- Cfa016618
- Cfa016970
- Cfa017102
- Cfa017653
- Cfa018056
- Cfa018393
- Cfa018776
- Cfa019148
- Cfa019997
- Cfa020534
- Cfa020808

Protein homeostasis > ubiquitin-proteasome system > ubiquitin-fold protein conjugation > Cullin-based ubiquitylation complexes > SKP1-CUL1-FBX (SCF) E3 ubiquitin ligase complexes > adaptor protein exchange factor (CAND1) (1):
Cfa004441
